Organism: Corynebacterium occultum. Proteins placed by automatic annotation (unreviewed entries).

Other members. Genes: acpM (COCCU_09890, A0A6B8WD39)

Pathway: fatty acid biosynthesis (lipid metabolism) in Corynebacterium occultum.
